# Virion - Bacteriophage lambda - Shigella sp. PAMC 28760
KEGG pathway shq03258
Organism: Shigella sp. PAMC 28760 (Prokaryotes > Bacteria > Enterobacteria > Shigella)
Projected from a reference pathway through KEGG orthologs, so not all of it need apply to this organism.
Class: Genetic Information Processing > Information processing in viruses

Genes
  A0259_07730: major capsid protein E [K26961]
  A0259_07725: head decoration protein [K26962]
  A0259_07720: capsid assembly protein [K21511; EC 3.4.21.-]
  A0259_07715: phage portal protein [K26963]
  A0259_07710: phage tail protein [K26964]
  A0259_07705: terminase [K21512; EC 3.1.21.4]
  A0259_07700: protein convertase [K22014]
  A0259_07735: DNA-packaging protein FI [K26965]
  A0259_07740: phage tail protein [K26966]
  A0259_07745: phage tail protein [K26967]
  A0259_07750: phage tail protein [K26968]
  A0259_07755: phage tail protein [K26969]
  A0259_07760: phage tail protein [K26970]
  A0259_07765: phage tail protein [K26971]
  A0259_07770: phage tail tape measure protein [K26972]
  A0259_07775: phage tail protein [K26973]
  A0259_07780: phage tail protein [K26974]
  A0259_07785: phage tail protein [K26975]
  A0259_07790: phage tail protein [K26976]
  A0259_07795: host specificity protein J [K26977]
